Organism: Coffea canephora
Source: MapMan bin assignment (PLAZA 5.0)

Flavinylation factor (1):
Cc04_g05750

MapMan bin: Cellular respiration > tricarboxylic acid cycle > succinate dehydrogenase complex > assembly
Identifier: 2.3.6.2
Parent bin: Cellular respiration > tricarboxylic acid cycle > succinate dehydrogenase complex
Child terms with annotated genes: Cellular respiration > tricarboxylic acid cycle > succinate dehydrogenase complex > assembly > flavinylation factor (SDHAF2) (1)
